# Peptidoglycan biosynthesis - Alteromonas sp. Mac2
KEGG pathway alz00550
Organism: Alteromonas sp. Mac2 (Prokaryotes > Bacteria > other Gammaproteobacteria > Alteromonas)
The steps and any description are KEGG's general ones. This genome's genes are matched to them by orthology.
Class: Metabolism > Glycan biosynthesis and metabolism

Peptidoglycan is a macromolecule made of long aminosugar strands cross-linked by short peptides. It forms the cell wall in bacteria surrounding the cytoplasmic membrane. The glycan strands are typically comprised of repeating N-acetylglucosamine (GlcNAc) and N-acetylmuramic acid (MurNAc) disaccharides. Each MurNAc is linked to a peptide of three to five amino acid residues. Disaccharide subunits are first assembled on the cytoplasmic side of the bacterial membrane on a polyisoprenoid anchor (lipid I and II). Polymerization of disaccharide subunits by transglycosylases and cross-linking of glycan strands by transpeptidases occur on the other side of the membrane. Bacterial cell wall biosynthesis inhibitors form a major class of antibiotics.

[Reactions]
  UDP-N-acetyl-alpha-D-glucosamine => UDP-N-acetyl-3-(1-carboxyvinyl)-D-glucosamine. Phosphoenolpyruvate + UDP-N-acetyl-alpha-D-glucosamine <=> UDP-N-acetyl-3-(1-carboxyvinyl)-D-glucosamine + Orthophosphate (R00660, EC 2.5.1.7). Catalysed by UDP-N-acetylglucosamine 1-carboxyvinyltransferase: AV940_04060.
  UDP-N-acetyl-3-(1-carboxyvinyl)-D-glucosamine => UDP-N-acetylmuramate. UDP-N-acetylmuramate + NAD+ <=> UDP-N-acetyl-3-(1-carboxyvinyl)-D-glucosamine + NADH + H+ (R03191, EC 1.3.1.98). Catalysed by UDP-N-acetylmuramate dehydrogenase: AV940_02450.
  UDP-N-acetylmuramate => UDP-N-acetylmuramoyl-L-alanine. ATP + UDP-N-acetylmuramate + L-Alanine <=> ADP + Orthophosphate + UDP-N-acetylmuramoyl-L-alanine (R03193, EC 6.3.2.8). Catalysed by UDP-N-acetylmuramate--alanine ligase: murC (AV940_15050).
  UDP-N-acetylmuramoyl-L-alanine => UDP-N-acetylmuramoyl-L-alanyl-D-glutamate. ATP + UDP-N-acetylmuramoyl-L-alanine + D-Glutamate <=> ADP + Orthophosphate + UDP-N-acetylmuramoyl-L-alanyl-D-glutamate (R02783, EC 6.3.2.9). Catalysed by UDP-N-acetylmuramoylalanine--D-glutamate ligase: AV940_15065.
  UDP-N-acetylmuramoyl-L-alanyl-gamma-D-glutamyl-L-lysine + D-Alanyl-D-alanine => UDPMurNAc(oyl-L-Ala-D-gamma-Glu-L-Lys-D-Ala-D-Ala). ATP + UDP-N-acetylmuramoyl-L-alanyl-gamma-D-glutamyl-L-lysine + D-Alanyl-D-alanine <=> ADP + Orthophosphate + UDPMurNAc(oyl-L-Ala-D-gamma-Glu-L-Lys-D-Ala-D-Ala) (R04573, EC 6.3.2.10). Catalysed by UDP-N-acetylmuramoyl-tripeptide--D-alanyl-D-alanine ligase: murF (AV940_15075).
  UDPMurNAc(oyl-L-Ala-D-gamma-Glu-L-Lys-D-Ala-D-Ala) + di-trans,poly-cis-Undecaprenyl phosphate => MurAc(oyl-L-Ala-D-gamma-Glu-L-Lys-D-Ala-D-Ala)-diphospho-undecaprenol. UDPMurNAc(oyl-L-Ala-D-gamma-Glu-L-Lys-D-Ala-D-Ala) + di-trans,poly-cis-Undecaprenyl phosphate <=> UMP + MurAc(oyl-L-Ala-D-gamma-Glu-L-Lys-D-Ala-D-Ala)-diphospho-undecaprenol (R05629, EC 2.7.8.13). Catalysed by phospho-N-acetylmuramoyl-pentapeptide-transferase: AV940_15070.
  MurAc(oyl-L-Ala-D-gamma-Glu-L-Lys-D-Ala-D-Ala)-diphospho-undecaprenol => Undecaprenyl-diphospho-N-acetylmuramoyl-(N-acetylglucosamine)-L-alanyl-gamma-D-glutamyl-L-lysyl-D-alanyl-D-alanine. MurAc(oyl-L-Ala-D-gamma-Glu-L-Lys-D-Ala-D-Ala)-diphospho-undecaprenol + UDP-N-acetyl-alpha-D-glucosamine <=> Undecaprenyl-diphospho-N-acetylmuramoyl-(N-acetylglucosamine)-L-alanyl-gamma-D-glutamyl-L-lysyl-D-alanyl-D-alanine + UDP (R05662, EC 2.4.1.227). Catalysed by UDP-N-acetylglucosamine--N-acetylmuramyl-(pentapeptide) pyrophosphoryl-undecaprenol N-acetylglucosamine transferase: murG (AV940_15055).
  UDP-N-acetylmuramoyl-L-alanyl-D-glutamate => UDP-N-acetylmuramoyl-L-alanyl-gamma-D-glutamyl-meso-2,6-diaminopimelate. ATP + UDP-N-acetylmuramoyl-L-alanyl-D-glutamate + meso-2,6-Diaminoheptanedioate <=> ADP + Orthophosphate + UDP-N-acetylmuramoyl-L-alanyl-gamma-D-glutamyl-meso-2,6-diaminopimelate (R02788, EC 6.3.2.13). Catalysed by UDP-N-acetylmuramoyl-L-alanyl-D-glutamate--2,6-diaminopimelate ligase: AV940_15080.
  UDP-N-acetylmuramoyl-L-alanyl-gamma-D-glutamyl-meso-2,6-diaminopimelate + D-Alanyl-D-alanine => UDP-N-acetylmuramoyl-L-alanyl-D-glutamyl-6-carboxy-L-lysyl-D-alanyl-D-alanine. ATP + UDP-N-acetylmuramoyl-L-alanyl-gamma-D-glutamyl-meso-2,6-diaminopimelate + D-Alanyl-D-alanine <=> ADP + Orthophosphate + UDP-N-acetylmuramoyl-L-alanyl-D-glutamyl-6-carboxy-L-lysyl-D-alanyl-D-alanine (R04617, EC 6.3.2.10). Catalysed by UDP-N-acetylmuramoyl-tripeptide--D-alanyl-D-alanine ligase: murF.
  UDP-N-acetylmuramoyl-L-alanyl-D-glutamyl-6-carboxy-L-lysyl-D-alanyl-D-alanine + di-trans,poly-cis-Undecaprenyl phosphate => Undecaprenyl-diphospho-N-acetylmuramoyl-L-alanyl-D-glutamyl-meso-2,6-diaminopimeloyl-D-alanyl-D-alanine. UDP-N-acetylmuramoyl-L-alanyl-D-glutamyl-6-carboxy-L-lysyl-D-alanyl-D-alanine + di-trans,poly-cis-Undecaprenyl phosphate <=> UMP + Undecaprenyl-diphospho-N-acetylmuramoyl-L-alanyl-D-glutamyl-meso-2,6-diaminopimeloyl-D-alanyl-D-alanine (R05630, EC 2.7.8.13). Catalysed by phospho-N-acetylmuramoyl-pentapeptide-transferase: AV940_15070.
  Undecaprenyl-diphospho-N-acetylmuramoyl-L-alanyl-D-glutamyl-meso-2,6-diaminopimeloyl-D-alanyl-D-alanine => Undecaprenyl-diphospho-N-acetylmuramoyl-(N-acetylglucosamine)-L-alanyl-D-glutamyl-meso-2,6-diaminopimeloyl-D-alanyl-D-alanine. Undecaprenyl-diphospho-N-acetylmuramoyl-L-alanyl-D-glutamyl-meso-2,6-diaminopimeloyl-D-alanyl-D-alanine + UDP-N-acetyl-alpha-D-glucosamine <=> Undecaprenyl-diphospho-N-acetylmuramoyl-(N-acetylglucosamine)-L-alanyl-D-glutamyl-meso-2,6-diaminopimeloyl-D-alanyl-D-alanine + UDP (R05032, EC 2.4.1.227). Catalysed by UDP-N-acetylglucosamine--N-acetylmuramyl-(pentapeptide) pyrophosphoryl-undecaprenol N-acetylglucosamine transferase: murG.
  UDP-N-acetyl-3-(1-carboxyvinyl)-D-glucosamine => UDP-N-acetylmuramate. UDP-N-acetylmuramate + NADP+ <=> UDP-N-acetyl-3-(1-carboxyvinyl)-D-glucosamine + NADPH + H+ (R03192, EC 1.3.1.98). Catalysed by UDP-N-acetylmuramate dehydrogenase: AV940_02450.
  D-Alanine <=> D-Alanyl-D-alanine. ATP + 2 D-Alanine <=> ADP + Orthophosphate + D-Alanyl-D-alanine (R01150, EC 6.3.2.4). Catalysed by D-alanine-D-alanine ligase: AV940_15045.
  trans,trans-Farnesyl diphosphate => di-trans,poly-cis-Undecaprenyl diphosphate. trans,trans-Farnesyl diphosphate + 8 Isopentenyl diphosphate <=> di-trans,poly-cis-Undecaprenyl diphosphate + 8 Diphosphate (R06447, EC 2.5.1.31). Catalysed by undecaprenyl diphosphate synthase: AV940_04905.
  di-trans,poly-cis-Undecaprenyl diphosphate => di-trans,poly-cis-Undecaprenyl phosphate. di-trans,poly-cis-Undecaprenyl diphosphate + H2O <=> di-trans,poly-cis-Undecaprenyl phosphate + Orthophosphate (R05627, EC 3.6.1.27). Catalysed by undecaprenyl-diphosphatase: AV940_03640; undecaprenyl-diphosphatase: AV940_01100, AV940_03420.

[Other genes on the map]
  AV940_02120: penicillin-sensitive transpeptidase [K05366; EC 2.4.99.28, 3.4.16.4]
  AV940_01915: penicillin-binding protein 1B [K05365; EC 2.4.99.28, 3.4.16.4]
  AV940_06435: penicillin-binding protein 2 [K05515; EC 3.4.16.4]
  AV940_15085: cell division protein FtsI [K03587; EC 3.4.16.4]
  AV940_06450: D-alanyl-D-alanine carboxypeptidase [K07258; EC 3.4.16.4]

[Compounds on the reference map, across all species]
UDP-N-acetyl-alpha-D-glucosamine; D-Alanine; trans,trans-Farnesyl diphosphate; UDP-N-acetylmuramoyl-L-alanyl-D-glutamate; D-Alanyl-D-alanine; UDP-N-acetylmuramate; UDP-N-acetylmuramoyl-L-alanine; di-trans,poly-cis-Undecaprenyl diphosphate; UDP-N-acetyl-3-(1-carboxyvinyl)-D-glucosamine; UDPMurNAc(oyl-L-Ala-D-gamma-Glu-L-Lys-D-Ala-D-Ala); MurAc(oyl-L-Ala-D-gamma-Glu-L-Lys-D-Ala-D-Ala)-diphospho-undecaprenol; UDP-N-acetylmuramoyl-L-alanyl-gamma-D-glutamyl-meso-2,6-diaminopimelate; UDP-N-acetylmuramoyl-L-alanyl-D-glutamyl-6-carboxy-L-lysyl-D-alanyl-D-alanine; UDP-N-acetylmuramoyl-L-alanyl-gamma-D-glutamyl-L-lysine; Undecaprenyl-diphospho-N-acetylmuramoyl-(N-acetylglucosamine)-L-alanyl-gamma-D-glutamyl-L-lysyl-D-alanyl-D-alanine; Undecaprenyl-diphospho-N-acetylmuramoyl-(N-acetylglucosamine)-L-alanyl-D-isoglutaminyl-L-lysyl-D-alanyl-D-alanine; Undecaprenyl-diphospho-N-acetylmuramoyl-(N-acetylglucosamine)-L-alanyl-D-isoglutaminyl-L-lysyl-(glycyl)5-D-alanyl-D-alanine; Crosslinked peptidoglycan; Undecaprenyl-diphospho-N-acetylmuramoyl-L-alanyl-D-glutamyl-meso-2,6-diaminopimeloyl-D-alanyl-D-alanine; Undecaprenyl-diphospho-N-acetylmuramoyl-(N-acetylglucosamine)-L-alanyl-D-glutamyl-meso-2,6-diaminopimeloyl-D-alanyl-D-alanine; Undecaprenyl-diphospho-N-acetylmuramoyl-(N-acetylglucosamine)-L-alanyl-D-isoglutaminyl-L-lysyl-(glycyl)-D-alanyl-D-alanine; Undecaprenyl-diphospho-N-acetylmuramoyl-(N-acetylglucosamine)-L-alanyl-D-isoglutaminyl-L-lysyl-(glycyl)3-D-alanyl-D-alanine; Undecaprenyl-diphospho-N-acetylmuramoyl-(N-acetylglucosamine)-L-alanyl-gamma-D-glutamyl-L-lysyl-(L-alanyl-L-alanyl)-D-alanyl-D-alanine; Undecaprenyl-diphospho-N-acetylmuramoyl-(N-acetylglucosamine)-L-alanyl-gamma-D-glutamyl-L-lysyl-(L-alanyl)-D-alanyl-D-alanine; di-trans,poly-cis-Undecaprenyl phosphate; di-trans,poly-cis-Undecaprenol; UDP-N-acetyl-alpha-D-muramoyl-L-alanyl-L-glutamate

[Related pathways]
  D-Amino acid metabolism; Amino sugar and nucleotide sugar metabolism; Terpenoid backbone biosynthesis
